Organism: Homo sapiens

Components:
- MUSK (Muscle, skeletal receptor tyrosine-protein kinase, UniProt O15146)
- SUSD2 (Sushi domain-containing protein 2, UniProt Q9UGT4)
- ADAM30 (Disintegrin and metalloproteinase domain-containing protein 30, UniProt Q9UKF2)

hu.MAP: huMAP3_09012.1
Evidence: machine learning method evidence used in automatic assertion (ECO:0008004)

Complex: Predicted complex ADAM30-MUSK-SUSD2
Complex Portal accession: CPX-25184